Fatty acid biosynthesis in Saccharibacillus brassicae

Class: Lipid metabolism. Proteins placed by automatic annotation (unreviewed entries).

Member: beta-ketoacyl-[acyl-carrier-protein] synthase III (EC 2.3.1.180). Genes: fabH (FFV09_03915, A0A4Y6V0T6)
  malonyl-[ACP] + acetyl-CoA + H(+) = 3-oxobutanoyl-[ACP] + CO2 + CoA [RHEA:12080]
Member: beta-ketoacyl-[acyl-carrier-protein] synthase III (EC 2.3.1.180); branched-chain beta-ketoacyl-[acyl-carrier-protein] synthase (EC 2.3.1.300). Genes: fabH (FFV09_19370, A0A4Y6V2V3)
  malonyl-[ACP] + acetyl-CoA + H(+) = 3-oxobutanoyl-[ACP] + CO2 + CoA [RHEA:12080]
  2-methylpropanoyl-CoA + malonyl-[ACP] + H(+) = 4-methyl-3-oxopentanoyl-[ACP] + CO2 + CoA [RHEA:42268]
  3-methylbutanoyl-CoA + malonyl-[ACP] + H(+) = 5-methyl-3-oxohexanoyl-[ACP] + CO2 + CoA [RHEA:42272]
  (2S)-2-methylbutanoyl-CoA + malonyl-[ACP] + H(+) = (4S)-4-methyl-3-oxohexanoyl-[ACP] + CO2 + CoA [RHEA:42276]
Member: 3-oxoacyl-[acyl-carrier-protein] reductase (EC 1.1.1.100). Genes: fabG (FFV09_19380, A0A4Y6UYI4)
  a (3R)-hydroxyacyl-[ACP] + NADP(+) = a 3-oxoacyl-[ACP] + NADPH + H(+) [RHEA:17397]
Member: trans-2-enoyl-CoA reductase (NAD(+)) (EC 1.3.1.44). Genes: fabV (FFV09_04460, A0A4Y6UVZ6)
  a 2,3-saturated acyl-CoA + NAD(+) = a (2E)-enoyl-CoA + NADH + H(+) [RHEA:18177]
Member: beta-ketoacyl-[acyl-carrier-protein] synthase I (EC 2.3.1.41); beta-ketoacyl-[acyl-carrier-protein] synthase II (EC 2.3.1.179). Genes: fabF (FFV09_18190, A0A4Y6UZP1), fabF (FFV09_19390, A0A4Y6V2G3)
  a fatty acyl-[ACP] + malonyl-[ACP] + H(+) = a 3-oxoacyl-[ACP] + holo-[ACP] + CO2 [RHEA:22836]
  (9Z)-hexadecenoyl-[ACP] + malonyl-[ACP] + H(+) = 3-oxo-(11Z)-octadecenoyl-[ACP] + holo-[ACP] + CO2 [RHEA:55040]
Other members. Genes: accB (FFV09_01255, A0A4Y6URC5), acpP (FFV09_19385, A0A4Y6V236)
